A KEGG organism pathway
Organism: Intrasporangium calvum (Prokaryotes > Bacteria > Actinomycetota > Intrasporangium)
Derived from the reference map by orthology, which does not show that the pathway is active here.
Only part of this genome's gene assignments is listed here.

Genes
* Intca_2749: LSU ribosomal protein L16P [K02878]
* Intca_1387: LSU ribosomal protein L21P [K02888]
* Intca_2751: LSU ribosomal protein L22P [K02890]
* Intca_0926: LSU ribosomal protein L25P [K02897]
* Intca_2312: LSU ribosomal protein L32P [K02911]
* Intca_1548: LSU ribosomal protein L35P [K02916]
* Intca_2783: LSU ribosomal protein L12P [K02935]
* Intca_2727: SSU ribosomal protein S13P [K02952]
* Intca_2725: SSU ribosomal protein S4P [K02986]
* Intca_2739: SSU ribosomal protein S5P [K02988]
* Intca_2742: SSU ribosomal protein S8P [K02994]
* Intca_2707: SSU ribosomal protein S9P [K02996]

Name of this pathway: Ribosome - Intrasporangium calvum
KEGG pathway ica03010
Class: Genetic Information Processing > Translation
